FAD biosynthesis in Roseburia porci

Class: Cofactor biosynthesis. Proteins placed by automatic annotation (unreviewed entries).

Sub-pathway: FAD from FMN
Step 1 of 1: FAD synthase (EC 2.7.7.2); riboflavin kinase (EC 2.7.1.26). Genes: FYJ75_03315 (A0A6L5YP61)
  FMN + ATP + H(+) = FAD + diphosphate [RHEA:17237]
  riboflavin + ATP = FMN + ADP + H(+) [RHEA:14357]
